L-serine biosynthesis in Actinomyces johnsonii F0542

Class: Amino-acid biosynthesis. Proteins placed by automatic annotation (unreviewed entries).

Sub-pathway: L-serine from 3-phospho-D-glycerate
Step 1 of 3: phosphoglycerate dehydrogenase (EC 1.1.1.95); 2-oxoglutarate reductase (EC 1.1.1.399). Genes: HMPREF1979_03170 (U1RS68)
  (2R)-3-phosphoglycerate + NAD(+) = 3-phosphooxypyruvate + NADH + H(+) [RHEA:12641]
  (R)-2-hydroxyglutarate + NAD(+) = 2-oxoglutarate + NADH + H(+) [RHEA:49612]
Step 2 of 3: phosphoserine transaminase (EC 2.6.1.52). Genes: serC (HMPREF1979_03171, U1RNS9)
  O-phospho-L-serine + 2-oxoglutarate = 3-phosphooxypyruvate + L-glutamate [RHEA:14329]
  4-(phosphooxy)-L-threonine + 2-oxoglutarate = (R)-3-hydroxy-2-oxo-4-phosphooxybutanoate + L-glutamate [RHEA:16573]
Step 3 of 3: phosphoserine phosphatase (EC 3.1.3.3). Genes: HMPREF1979_01374 (U1RXD8)
  O-phospho-L-serine + H2O = L-serine + phosphate [RHEA:21208]
  O-phospho-D-serine + H2O = D-serine + phosphate [RHEA:24873]
